A KEGG organism pathway
Organism: Artibeus jamaicensis (Jamaican fruit-eating bat) (Eukaryotes > Animals > Mammals > Chiroptera)
Projected from a reference pathway through KEGG orthologs, so not all of it need apply to this organism.

Reaction sequence 1:
Step 1: Lactosylceramide => Globotriaosylceramide. UDP-D-galactose + Lactosylceramide <=> UDP + Globotriaosylceramide (R05960, EC 2.4.1.228). Catalysed by lactosylceramide 4-alpha-galactosyltransferase: A4GALT (119060201).
Step 2: Globotriaosylceramide => Globoside. UDP-N-acetyl-D-galactosamine + Globotriaosylceramide <=> UDP + Globoside (R05962, EC 2.4.1.79). Catalysed by galactosylgalactosylglucosylceramide beta-D-acetylgalactosaminyltransferase: B3GALNT1 (119046051).

Further reactions:
Lactosylceramide => iGb3-Cer. UDP-D-galactose + Lactosylceramide <=> UDP + iGb3-Cer (R11320, EC 2.4.1.87). Catalysed by alpha-1,3-galactosyltransferase 2: A3GALT2 (119052438).
iGb3-Cer => iGb4-Cer. UDP-N-acetyl-D-galactosamine + iGb3-Cer <=> UDP + iGb4-Cer (R11321, EC 2.4.1.79). Catalysed by galactosylgalactosylglucosylceramide beta-D-acetylgalactosaminyltransferase: B3GALNT1.
iGb4-Cer => (Gal)2 (GalNAc)2 (Glc)1 (Cer)1. UDP-N-acetyl-D-galactosamine + iGb4-Cer <=> UDP + G02977 (R11322, EC 2.4.1.88). Catalysed by globoside alpha-N-acetylgalactosaminyltransferase: GBGT1 (119036120).
Globotriaosylceramide => Lactosylceramide. H2O + Globotriaosylceramide <=> D-Galactose + Lactosylceramide (R05961, EC 3.2.1.22). Catalysed by alpha-galactosidase: GLA (119038495).
Globoside => Globotriaosylceramide. H2O + Globoside <=> N-Acetyl-D-galactosamine + Globotriaosylceramide (R05963, EC 3.2.1.52). Catalysed by hexosaminidase: HEXA (119043304), HEXB (128626962).
Globoside => Galactosylgloboside. UDP-D-galactose + Globoside <=> UDP + Galactosylgloboside (R05964, EC 2.4.1.-). Catalysed by beta-1,3-galactosyltransferase 5: B3GALT5 (119048824).
(Gal)4 (GalNAc)1 (Glc)1 (GlcNAc)1 (Cer)1 => (Gal)4 (GalNAc)1 (Glc)1 (GlcNAc)1 (LFuc)1 (Cer)1. GDP-L-fucose + G00103 <=> GDP + G00104 (R05904, EC 2.4.1.152). Catalysed by 4-galactosyl-N-acetylglucosaminide 3-alpha-L-fucosyltransferase: FUT9 (119048781).
Galactosylgloboside => Monosialylgalactosylgloboside. CMP-N-acetylneuraminate + Galactosylgloboside <=> CMP + Monosialylgalactosylgloboside (R05967, EC 2.4.3.2). Catalysed by beta-galactoside alpha-2,3-sialyltransferase (sialyltransferase 4A): ST3GAL1 (119064792); beta-galactoside alpha-2,3-sialyltransferase (sialyltransferase 4B): ST3GAL2 (119055877).
Monosialylgalactosylgloboside => V3(NeuAc)2-Gb5Cer. Monosialylgalactosylgloboside + CMP-N-acetylneuraminate <=> V3(NeuAc)2-Gb5Cer + CMP (R13175, EC 2.4.3.8). Catalysed by alpha-N-acetylneuraminate alpha-2,8-sialyltransferase (sialyltransferase 8A): ST8SIA1 (119048980).
Galactosylgloboside => Globo-H. GDP-L-fucose + Galactosylgloboside <=> GDP + Globo-H (R05968, EC 2.4.1.69). Catalysed by galactoside 2-L-fucosyltransferase 1/2: FUT1 (119043799), 119044277.
Globo-H => Globo-A. Globo-H + UDP-N-acetyl-D-galactosamine <=> Globo-A + UDP (R13171, EC 2.4.1.40). Catalysed by histo-blood group ABO system transferase: ABO (119037339).
Globo-H => Globo-B. Globo-H + UDP-D-galactose <=> Globo-B + UDP (R13172, EC 2.4.1.37). Catalysed by histo-blood group ABO system transferase: ABO.
Globoside => Forssman antigen. UDP-N-acetyl-D-galactosamine + Globoside <=> UDP + Forssman antigen (R05965, EC 2.4.1.88). Catalysed by globoside alpha-N-acetylgalactosaminyltransferase: GBGT1.
Forssman antigen => Globoside. H2O + Forssman antigen <=> N-Acetyl-D-galactosamine + Globoside (R05966, EC 3.2.1.49). Catalysed by alpha-N-acetylgalactosaminidase: NAGA (119060491).
Globoside => IV4-alpha-Gal-Gb4Cer. UDP-D-galactose + Globoside <=> UDP + IV4-alpha-Gal-Gb4Cer (R11376, EC 2.4.1.228). Catalysed by lactosylceramide 4-alpha-galactosyltransferase: A4GALT.
IV4-alpha-Gal-Gb4Cer => NORint. UDP-N-acetyl-D-galactosamine + IV4-alpha-Gal-Gb4Cer <=> UDP + NORint (R11379, EC 2.4.1.79). Catalysed by galactosylgalactosylglucosylceramide beta-D-acetylgalactosaminyltransferase: B3GALNT1.
NORint => NOR2 antigen. UDP-D-galactose + NORint <=> UDP + NOR2 antigen (R11377, EC 2.4.1.228). Catalysed by lactosylceramide 4-alpha-galactosyltransferase: A4GALT.

Name of this pathway: Glycosphingolipid biosynthesis - globo and isoglobo series - Artibeus jamaicensis (Jamaican fruit-eating bat)
KEGG pathway ajm00603
Class: Metabolism > Glycan biosynthesis and metabolism

Modules complete in this genome:
Glycosphingolipid biosynthesis, globo-series, LacCer => Gb4Cer (M00068)
